A KEGG organism pathway
Organism: Pedobacter endophyticus (Prokaryotes > Bacteria > Bacteroidota > Pedobacter)
Genes are placed on KEGG's reference pathway by orthology. The organism may not use every step.

## Reaction sequence 1
(1) 5-Phospho-alpha-D-ribose 1-diphosphate + L-Glutamine => 5-Phosphoribosylamine. 5-Phosphoribosylamine + Diphosphate + L-Glutamate <=> L-Glutamine + 5-Phospho-alpha-D-ribose 1-diphosphate + H2O (R01072, EC 2.4.2.14). Catalysed by amidophosphoribosyltransferase: IZT61_19710.
(2) 5-Phosphoribosylamine => 5'-Phosphoribosylglycinamide. ATP + 5-Phosphoribosylamine + Glycine <=> ADP + Orthophosphate + 5'-Phosphoribosylglycinamide (R04144, EC 6.3.4.13). Catalysed by phosphoribosylamine---glycine ligase: purD (IZT61_14535).
(3) 5'-Phosphoribosylglycinamide => 5'-Phosphoribosyl-N-formylglycinamide. 10-Formyltetrahydrofolate + 5'-Phosphoribosylglycinamide <=> Tetrahydrofolate + 5'-Phosphoribosyl-N-formylglycinamide (R04325, EC 2.1.2.2). Catalysed by phosphoribosylglycinamide formyltransferase 1: IZT61_19165.
(4) 5'-Phosphoribosyl-N-formylglycinamide => 2-(Formamido)-N1-(5'-phosphoribosyl)acetamidine. ATP + 5'-Phosphoribosyl-N-formylglycinamide + L-Glutamine + H2O <=> ADP + Orthophosphate + 2-(Formamido)-N1-(5'-phosphoribosyl)acetamidine + L-Glutamate (R04463, EC 6.3.5.3). Catalysed by phosphoribosylformylglycinamidine synthase: purL (IZT61_04965).
(5) 2-(Formamido)-N1-(5'-phosphoribosyl)acetamidine => Aminoimidazole ribotide. ATP + 2-(Formamido)-N1-(5'-phosphoribosyl)acetamidine <=> ADP + Orthophosphate + Aminoimidazole ribotide (R04208, EC 6.3.3.1). Catalysed by phosphoribosylformylglycinamidine cyclo-ligase: IZT61_04980.
(6) Aminoimidazole ribotide => 5-Carboxyamino-1-(5-phospho-D-ribosyl)imidazole. ATP + Aminoimidazole ribotide + HCO3- <=> ADP + Orthophosphate + 5-Carboxyamino-1-(5-phospho-D-ribosyl)imidazole (R07404, EC 6.3.4.18). Catalysed by 5-(carboxyamino)imidazole ribonucleotide synthase: IZT61_05690.
(7) 5-Carboxyamino-1-(5-phospho-D-ribosyl)imidazole <=> 1-(5-Phospho-D-ribosyl)-5-amino-4-imidazolecarboxylate (R07405, EC 5.4.99.18). Catalysed by 5-(carboxyamino)imidazole ribonucleotide mutase: purE (IZT61_05695).
(8) 1-(5-Phospho-D-ribosyl)-5-amino-4-imidazolecarboxylate <=> 1-(5'-Phosphoribosyl)-5-amino-4-(N-succinocarboxamide)-imidazole. ATP + 1-(5-Phospho-D-ribosyl)-5-amino-4-imidazolecarboxylate + L-Aspartate <=> ADP + Orthophosphate + 1-(5'-Phosphoribosyl)-5-amino-4-(N-succinocarboxamide)-imidazole (R04591, EC 6.3.2.6). Catalysed by phosphoribosylaminoimidazole-succinocarboxamide synthase: IZT61_00915.
(9) 1-(5'-Phosphoribosyl)-5-amino-4-(N-succinocarboxamide)-imidazole <=> 1-(5'-Phosphoribosyl)-5-amino-4-imidazolecarboxamide. 1-(5'-Phosphoribosyl)-5-amino-4-(N-succinocarboxamide)-imidazole <=> Fumarate + 1-(5'-Phosphoribosyl)-5-amino-4-imidazolecarboxamide (R04559, EC 4.3.2.2). Catalysed by adenylosuccinate lyase: purB (IZT61_03820).
(10) 1-(5'-Phosphoribosyl)-5-amino-4-imidazolecarboxamide => 1-(5'-Phosphoribosyl)-5-formamido-4-imidazolecarboxamide. 10-Formyltetrahydrofolate + 1-(5'-Phosphoribosyl)-5-amino-4-imidazolecarboxamide <=> Tetrahydrofolate + 1-(5'-Phosphoribosyl)-5-formamido-4-imidazolecarboxamide (R04560, EC 2.1.2.3). Catalysed by phosphoribosylaminoimidazolecarboxamide formyltransferase / IMP cyclohydrolase: purH (IZT61_19160).
(11) 1-(5'-Phosphoribosyl)-5-formamido-4-imidazolecarboxamide <=> IMP. IMP + H2O <=> 1-(5'-Phosphoribosyl)-5-formamido-4-imidazolecarboxamide (R01127, EC 3.5.4.10). Catalysed by phosphoribosylaminoimidazolecarboxamide formyltransferase / IMP cyclohydrolase: purH.

## Reaction sequence 2
(1) IMP => Xanthosine 5'-phosphate. IMP + NAD+ + H2O <=> Xanthosine 5'-phosphate + NADH + H+ (R01130, EC 1.1.1.205). Catalysed by IMP dehydrogenase: guaB (IZT61_00445).
(2) Xanthosine 5'-phosphate => GMP. ATP + Xanthosine 5'-phosphate + Ammonia <=> AMP + Diphosphate + GMP (R01230, EC 6.3.5.2). Catalysed by GMP synthase (glutamine-hydrolysing): guaA (IZT61_19735). Alternatively: ATP + Xanthosine 5'-phosphate + L-Glutamine + H2O <=> AMP + Diphosphate + GMP + L-Glutamate (R01231, EC 6.3.5.2). Catalysed by GMP synthase (glutamine-hydrolysing): guaA.
(3) GMP <=> GDP. ATP + GMP <=> ADP + GDP (R00332, EC 2.7.4.8). Catalysed by guanylate kinase: gmk (IZT61_15345).
(4) GDP <=> GTP. ATP + GDP <=> ADP + GTP (R00330, EC 2.7.4.6). Catalysed by nucleoside-diphosphate kinase: IZT61_17130.

## Reaction sequence 3
(1) IMP => N6-(1,2-Dicarboxyethyl)-AMP. GTP + IMP + L-Aspartate <=> GDP + Orthophosphate + N6-(1,2-Dicarboxyethyl)-AMP (R01135, EC 6.3.4.4). Catalysed by adenylosuccinate synthase: IZT61_21715.
(2) N6-(1,2-Dicarboxyethyl)-AMP => AMP. N6-(1,2-Dicarboxyethyl)-AMP <=> Fumarate + AMP (R01083, EC 4.3.2.2). Catalysed by adenylosuccinate lyase: purB.
(3) AMP <=> ADP. ATP + AMP <=> 2 ADP (R00127, EC 2.7.4.3). Catalysed by adenylate kinase: IZT61_07920.
(4) ADP <=> ATP. ATP + NDP <=> ADP + Nucleoside triphosphate (R00331, EC 2.7.4.6). Catalysed by nucleoside-diphosphate kinase: IZT61_17130.

## Reaction sequence 4
(1) ADP => dADP. dADP + Thioredoxin disulfide + H2O <=> Thioredoxin + ADP (R02017, EC 1.17.4.1). Catalysed by ribonucleoside-diphosphate reductase alpha chain: IZT61_07695; ribonucleoside-diphosphate reductase beta chain: IZT61_07700.
(2) dADP <=> dATP. ATP + dADP <=> ADP + dATP (R01137, EC 2.7.4.6). Catalysed by nucleoside-diphosphate kinase: IZT61_17130.
(3) New starting compound: GDP => dGDP. dGDP + Thioredoxin disulfide + H2O <=> GDP + Thioredoxin (R02019, EC 1.17.4.1). Catalysed by ribonucleoside-diphosphate reductase alpha chain: IZT61_07695; ribonucleoside-diphosphate reductase beta chain: IZT61_07700.
(4) dGDP <=> dGTP. ATP + dGDP <=> ADP + dGTP (R01857, EC 2.7.4.6). Catalysed by nucleoside-diphosphate kinase: IZT61_17130.
(5) New starting compound: CDP => dCDP. dCDP + Thioredoxin disulfide + H2O <=> Thioredoxin + CDP (R02024, EC 1.17.4.1). Catalysed by ribonucleoside-diphosphate reductase alpha chain: IZT61_07695; ribonucleoside-diphosphate reductase beta chain: IZT61_07700.
(6) dCDP => dCTP. ATP + dCDP <=> ADP + dCTP (R02326, EC 2.7.4.6). Catalysed by nucleoside-diphosphate kinase: IZT61_17130.
(7) New starting compound: UDP => dUDP. dUDP + Thioredoxin disulfide + H2O <=> Thioredoxin + UDP (R02018, EC 1.17.4.1). Catalysed by ribonucleoside-diphosphate reductase alpha chain: IZT61_07695; ribonucleoside-diphosphate reductase beta chain: IZT61_07700.
(8) dUDP => dUTP. ATP + dUDP <=> ADP + dUTP (R02331, EC 2.7.4.6). Catalysed by nucleoside-diphosphate kinase: IZT61_17130.

## Reaction sequence 5
(1) GMP => Guanosine. GMP + H2O <=> Guanosine + Orthophosphate (R01227, EC 3.1.3.5). Catalysed by 5'-nucleotidase: IZT61_12005; 5'/3'-nucleotidase: surE (IZT61_08625), surE (IZT61_08890).
(2) Guanosine <=> Guanine. Guanosine + Orthophosphate <=> Guanine + alpha-D-Ribose 1-phosphate (R02147, EC 2.4.2.1). Catalysed by purine-nucleoside phosphorylase: IZT61_18595.
(3) Guanine => Xanthine. Guanine + H2O <=> Xanthine + Ammonia (R01676, EC 3.5.4.3). Catalysed by guanine deaminase: IZT61_19500.
(4) Xanthine => Urate. Xanthine + NAD+ + H2O <=> Urate + NADH + H+ (R02103, EC 1.17.1.4). Catalysed by xanthine dehydrogenase YagR molybdenum-binding subunit: IZT61_21320, IZT61_01745, IZT61_02485; xanthine dehydrogenase YagS FAD-binding subunit: IZT61_21325, IZT61_01750, IZT61_02490; xanthine dehydrogenase YagT iron-sulfur-binding subunit: IZT61_21330, IZT61_01755, IZT61_02495.

## Reaction sequence 6 (genes listed for only part of it)
(1) AMP => IMP. Reaction R00181. No gene is listed for this step.
(2) IMP => Inosine. IMP + H2O <=> Inosine + Orthophosphate (R01126, EC 3.1.3.5). Catalysed by 5'-nucleotidase: IZT61_12005; 5'/3'-nucleotidase: surE.
(3) From the substrate of step 1: AMP => Adenosine. AMP + H2O <=> Adenosine + Orthophosphate (R00183, EC 3.1.3.5). Catalysed by 5'-nucleotidase: IZT61_12005; 5'/3'-nucleotidase: surE.
(4) Adenosine => Inosine. Reaction R01560. No gene is listed for this step.
(5) Inosine <=> Hypoxanthine. Inosine + Orthophosphate <=> Hypoxanthine + alpha-D-Ribose 1-phosphate (R01863, EC 2.4.2.1). Catalysed by purine-nucleoside phosphorylase: IZT61_18595.
(6) Hypoxanthine => Xanthine. Hypoxanthine + NAD+ + H2O <=> Xanthine + NADH + H+ (R01768, EC 1.17.1.4). Catalysed by xanthine dehydrogenase YagR molybdenum-binding subunit: IZT61_21320, IZT61_01745, IZT61_02485; xanthine dehydrogenase YagS FAD-binding subunit: IZT61_21325, IZT61_01750, IZT61_02490; xanthine dehydrogenase YagT iron-sulfur-binding subunit: IZT61_21330, IZT61_01755, IZT61_02495.
(7) Xanthine => Urate. Reaction R02103 (IZT61_21320, IZT61_01745, IZT61_02485, IZT61_21325, IZT61_01750, IZT61_02490, IZT61_21330, IZT61_01755, IZT61_02495), as in step 4 of reaction sequence 5.

## Further reactions
D-Ribose 5-phosphate => 5-Phospho-alpha-D-ribose 1-diphosphate. ATP + D-Ribose 5-phosphate <=> AMP + 5-Phospho-alpha-D-ribose 1-diphosphate (R01049, EC 2.7.6.1). Catalysed by ribose-phosphate pyrophosphokinase: IZT61_09825.
AMP => Adenine. AMP + H2O <=> Adenine + D-Ribose 5-phosphate (R00182, EC 3.2.2.4). Catalysed by AMP nucleosidase: IZT61_21150.
Adenine => Hypoxanthine. Adenine + H2O <=> Hypoxanthine + Ammonia (R01244, EC 3.5.4.2). Catalysed by adenine deaminase: ade (IZT61_11270).
Hypoxanthine => IMP. IMP + Diphosphate <=> Hypoxanthine + 5-Phospho-alpha-D-ribose 1-diphosphate (R01132, EC 2.4.2.8). Catalysed by hypoxanthine phosphoribosyltransferase: hpt (IZT61_13475).
Adenine <=> Deoxyadenosine. Deoxyadenosine + Orthophosphate <=> Adenine + 2-Deoxy-D-ribose 1-phosphate (R02557, EC 2.4.2.1). Catalysed by purine-nucleoside phosphorylase: IZT61_18595.
Deoxyadenosine => dAMP. ATP + Deoxyadenosine <=> ADP + dAMP (R02089, EC 2.7.1.76). Catalysed by deoxyadenosine/deoxycytidine kinase: IZT61_03350.
dAMP <=> dADP. ATP + dAMP <=> ADP + dADP (R01547, EC 2.7.4.3). Catalysed by adenylate kinase: IZT61_07920.
dAMP <=> Deoxyadenosine. dAMP + H2O <=> Deoxyadenosine + Orthophosphate (R02088, EC 3.1.3.5). Catalysed by 5'-nucleotidase: IZT61_12005; 5'/3'-nucleotidase: surE.
Deoxyinosine <=> Hypoxanthine. Deoxyinosine + Orthophosphate <=> Hypoxanthine + 2-Deoxy-D-ribose 1-phosphate (R02748, EC 2.4.2.1). Catalysed by purine-nucleoside phosphorylase: IZT61_18595.
Adenosine <=> Adenine. Adenosine + Orthophosphate <=> Adenine + alpha-D-Ribose 1-phosphate (R01561, EC 2.4.2.1). Catalysed by purine-nucleoside phosphorylase: IZT61_18595.
Xanthine => Xanthosine 5'-phosphate. Xanthosine 5'-phosphate + Diphosphate <=> Xanthine + 5-Phospho-alpha-D-ribose 1-diphosphate (R02142, EC 2.4.2.8). Catalysed by hypoxanthine phosphoribosyltransferase: hpt.
Xanthosine 5'-phosphate => Xanthosine. Xanthosine 5'-phosphate + H2O <=> Xanthosine + Orthophosphate (R02719, EC 3.1.3.5). Catalysed by 5'-nucleotidase: IZT61_12005; 5'/3'-nucleotidase: surE.
Xanthosine <=> Xanthine. Xanthosine + Orthophosphate <=> Xanthine + alpha-D-Ribose 1-phosphate (R02297, EC 2.4.2.1). Catalysed by purine-nucleoside phosphorylase: IZT61_18595.
ATP => 3',5'-Cyclic AMP. ATP <=> 3',5'-Cyclic AMP + Diphosphate (R00089, EC 4.6.1.1). Catalysed by adenylate cyclase: IZT61_16345, IZT61_16350.
Guanine => GMP. GMP + Diphosphate <=> Guanine + 5-Phospho-alpha-D-ribose 1-diphosphate (R01229, EC 2.4.2.8). Catalysed by hypoxanthine phosphoribosyltransferase: hpt.
dGTP => dGMP. dGTP + H2O <=> dGMP + Diphosphate (R01855, EC 3.6.1.-). Catalysed by XTP/dITP diphosphohydrolase: IZT61_09780.
dGMP <=> Deoxyguanosine. dGMP + H2O <=> Deoxyguanosine + Orthophosphate (R01968, EC 3.1.3.5). Catalysed by 5'-nucleotidase: IZT61_12005; 5'/3'-nucleotidase: surE.
dGMP <=> dGDP. ATP + dGMP <=> ADP + dGDP (R02090, EC 2.7.4.8). Catalysed by guanylate kinase: gmk.
N6-Succino-2-amino-2'-deoxyadenylate => dZMP. N6-Succino-2-amino-2'-deoxyadenylate <=> dZMP + Fumarate (R12851, EC 4.3.2.2). Catalysed by adenylosuccinate lyase: purB.
dZMP => dZDP. dZMP + ATP <=> dZDP + ADP (R12852, EC 2.7.4.8). Catalysed by guanylate kinase: gmk.
dZDP => dZTP. dZDP + ATP <=> dZTP + ADP (R12853, EC 2.7.4.6). Catalysed by nucleoside-diphosphate kinase: IZT61_17130.
Deoxyguanosine <=> Guanine. Deoxyguanosine + Orthophosphate <=> Guanine + 2-Deoxy-D-ribose 1-phosphate (R01969, EC 2.4.2.1). Catalysed by purine-nucleoside phosphorylase: IZT61_18595.
dGTP => Deoxyguanosine. dGTP + H2O <=> Deoxyguanosine + Triphosphate (R01856, EC 3.1.5.1). Catalysed by dGTPase: dgt (IZT61_09325).
GTP => Guanosine 3'-diphosphate 5'-triphosphate. ATP + GTP <=> AMP + Guanosine 3'-diphosphate 5'-triphosphate (R00429, EC 2.7.6.5). Catalysed by GTP diphosphokinase / guanosine-3',5'-bis(diphosphate) 3'-diphosphatase: IZT61_21725.
Guanosine 3'-diphosphate 5'-triphosphate <=> Guanosine 3',5'-bis(diphosphate). Guanosine 3'-diphosphate 5'-triphosphate + H2O <=> Guanosine 3',5'-bis(diphosphate) + Orthophosphate (R03409, EC 3.6.1.11, 3.6.1.40). Catalysed by exopolyphosphatase / guanosine-5'-triphosphate,3'-diphosphate pyrophosphatase: IZT61_21540, IZT61_01380.
Guanosine 3',5'-bis(diphosphate) <=> GDP. Guanosine 3',5'-bis(diphosphate) + H2O <=> GDP + Diphosphate (R00336, EC 3.1.7.2). Catalysed by GTP diphosphokinase / guanosine-3',5'-bis(diphosphate) 3'-diphosphatase: IZT61_21725.
GTP => 3',5'-Cyclic GMP. GTP <=> 3',5'-Cyclic GMP + Diphosphate (R00434, EC 4.6.1.1). Catalysed by adenylate cyclase: IZT61_16345, IZT61_16350.
IDP <=> ITP. ATP + IDP <=> ADP + ITP (R00722, EC 2.7.4.6). Catalysed by nucleoside-diphosphate kinase: IZT61_17130.
ITP => IMP. ITP + H2O <=> IMP + Diphosphate (R00720, EC 3.6.1.66). Catalysed by XTP/dITP diphosphohydrolase: IZT61_09780.
ADP-ribose => D-Ribose 5-phosphate. ADP-ribose + H2O <=> AMP + D-Ribose 5-phosphate (R01054, EC 3.6.1.13, 3.6.1.-). Catalysed by ADP-ribose diphosphatase: IZT61_17530.
alpha-D-Ribose 1-phosphate <=> D-Ribose 5-phosphate (R01057, EC 5.4.2.2). Catalysed by phosphoglucomutase: IZT61_01535.
XTP => Xanthosine 5'-phosphate. XTP + H2O <=> Xanthosine 5'-phosphate + Diphosphate (R02720, EC 3.6.1.66). Catalysed by XTP/dITP diphosphohydrolase: IZT61_09780.
dIDP <=> dITP. ATP + dIDP <=> ADP + dITP (R03530, EC 2.7.4.6). Catalysed by nucleoside-diphosphate kinase: IZT61_17130.
dITP => 2'-Deoxyinosine 5'-phosphate. dITP + H2O <=> 2'-Deoxyinosine 5'-phosphate + Diphosphate (R03531, EC 3.6.1.66). Catalysed by XTP/dITP diphosphohydrolase: IZT61_09780.
3'-AMP => Adenosine. 3'-AMP + H2O <=> Adenosine + Orthophosphate (R01562, EC 3.1.3.6). Catalysed by 5'/3'-nucleotidase: surE.
Guanosine 3'-phosphate => Guanosine. Guanosine 3'-phosphate + H2O <=> Guanosine + Orthophosphate (R02148, EC 3.1.3.6). Catalysed by 5'/3'-nucleotidase: surE.
Sulfate => Adenylyl sulfate. ATP + Sulfate <=> Diphosphate + Adenylyl sulfate (R00529, EC 2.7.7.4). Catalysed by sulfate adenylyltransferase subunit 1: IZT61_20365; sulfate adenylyltransferase subunit 2: cysD (IZT61_20360).
Adenylyl sulfate => 3'-Phosphoadenylyl sulfate. ATP + Adenylyl sulfate <=> ADP + 3'-Phosphoadenylyl sulfate (R00509, EC 2.7.1.25). Catalysed by adenylylsulfate kinase: cysC (IZT61_12010).

Name of this pathway: Purine metabolism - Pedobacter endophyticus
KEGG pathway pex00230
Class: Metabolism > Nucleotide metabolism

## Modules complete in this genome
De novo purine biosynthesis, PRPP + glutamine => IMP (M00048)
Adenine ribonucleotide biosynthesis, IMP => ADP,ATP (M00049)
Guanine ribonucleotide biosynthesis, IMP => GDP,GTP (M00050)
Deoxyribonucleotide biosynthesis, ADP/GDP/CDP/UDP => dATP/dGTP/dCTP/dUTP (M00053)
PRPP biosynthesis, ribose-5P => PRPP (M00005)
Guanine ribonucleotide degradation, GMP => Urate (M00959)
